Pathway: Monobactam biosynthesis - Mycobacteroides sp. PCS013
KEGG pathway myy00261
Organism: Mycobacteroides sp. PCS013
The steps and any description are KEGG's general ones. This genome's genes are matched to them by orthology.
Only part of this genome's gene assignments is listed here.
Class: Metabolism > Biosynthesis of other secondary metabolites

Reactions
  Sulfate => Adenylyl sulfate. ATP + Sulfate <=> Diphosphate + Adenylyl sulfate (R00529, EC 2.7.7.4). Catalysed by bifunctional enzyme CysN/CysC: cysC (RHO23_03640), cysC (RHO23_17700); sulfate adenylyltransferase subunit 2: cysD (RHO23_03645), cysD (RHO23_04265), cysD (RHO23_17695).
